Folate transport and metabolism - Gimesia alba
KEGG pathway gaz04981
Organism: Gimesia alba (Prokaryotes > Bacteria > Planctomycetota > Gimesia)
Projected from a reference pathway through KEGG orthologs, so not all of it need apply to this organism.
Only part of this genome's gene assignments is listed here.
Class: Organismal Systems > Digestive system

Genes
- metH (Pan241w_31150): 5-methyltetrahydrofolate--homocysteine methyltransferase [K00548; EC 2.1.1.13]
- glyA (Pan241w_23050): glycine hydroxymethyltransferase [K00600; EC 2.1.2.1]
